Glycogen biosynthesis in Magnetospirillum gryphiswaldense MSR-1

Class: Glycan biosynthesis. Proteins placed by automatic annotation (unreviewed entries).

Member: glucose-1-phosphate adenylyltransferase (EC 2.7.7.27). Genes: glgC (MGMSRv2__0852, V6EY46)
  alpha-D-glucose 1-phosphate + ATP + H(+) = ADP-alpha-D-glucose + diphosphate [RHEA:12120]
Member: starch synthase (EC 2.4.1.21). Genes: glgA (MGMSRv2__0853, V6F0P1)
  [(1->4)-alpha-D-glucosyl](n) + ADP-alpha-D-glucose = [(1->4)-alpha-D-glucosyl](n+1) + ADP + H(+) [RHEA:18189]
Other members. Genes: glgB (MGMSRv2__0520, V6EWU2)
